Gut microbiome atlas model msp_1216: Terpenoid backbone biosynthesis
Organism: unclassified Ruminococcaceae (metagenomic species pangenome msp_1216)
16 reactions.
The model file names no subsystems; reactions are grouped by the subsystem or pathway that their identifiers have in BiGG, VMH, KEGG or MetaCyc, so a group may be only a fragment of its pathway.

1. (R)-Mevalonate:NAD+ oxidoreductase (CoA-acetylating), EC 1.1.1.88
   2 NAD + CoA + Mevalonic acid <-> 2 NADH + 2 H+ + HMG-CoA  (cytosol)

2. ATP:(R)-5-phosphomevalonate phosphotransferase, EC 2.7.4.2
   ATP + 5-phosphomevalonate <-> ADP + 5-diphosphomevalonate  (cytosol)

3. ATP:(R)-5-diphosphomevalonate carboxy-lyase (dehydrating), EC 4.1.1.33
   ATP + 5-diphosphomevalonate -> ADP + Phosphate + CO2 + Isopentenyldiphosphate  (cytosol)

4. Isopentenyl-diphosphate delta3-delta2-isomerase, EC 5.3.3.2
   Isopentenyldiphosphate <-> DMAPP  (cytosol)

5. Dimethylallyl-diphosphate:isopentenyl-diphosphate, EC 2.5.1.1, 2.5.1.10, 2.5.1.29
   Isopentenyldiphosphate + DMAPP -> PPi + Geranyldiphosphate  (cytosol)

6. Geranyl-diphosphate:isopentenyl-diphosphate geranyltrans-transferase, EC 2.5.1.1, 2.5.1.10, 2.5.1.29
   Isopentenyldiphosphate + Geranyldiphosphate -> PPi + Farnesyldiphosphate  (cytosol)

7. trans,trans-Farnesyl-diphosphate:isopentenyl-diphosphate, EC 2.5.1.29
   Isopentenyldiphosphate + Farnesyldiphosphate -> PPi + Geranylgeranyl diphosphate  (cytosol)

8. Hexaprenyl-pyrophosphate-synthase, EC 2.5.1.83
   3 Isopentenyldiphosphate + Farnesyldiphosphate -> 3 PPi + all-trans-Hexaprenyl diphosphate  (cytosol)

9. di-trans,poly-cis-Decaprenyl-diphosphate:isopentenyl-diphosphate, EC 2.5.1.31
   7 Isopentenyldiphosphate + trans,trans,cis-Geranylgeranyl diphosphate -> 7 PPi + Bactoprenyl diphosphate  (cytosol)

10. CTP: 2-C-Methyl-D-erythritol 4-phosphate cytidylyltransferase, EC 2.7.7.60
   CTP + 2-C-methyl-D-erythritol4-phosphate <-> PPi + 4--cytidine5-diphospho-2-C-methyl-D-erythritol  (cytosol)

11. ATP: 4-(Cytidine 5'-diphospho)-2-C-methyl-D-erythritol, EC 2.7.1.148
   ATP + 4--cytidine5-diphospho-2-C-methyl-D-erythritol <-> ADP + 2-phospho-4--cytidine5-diphospho-2-C-methyl-D-erythritol  (cytosol)

12. 2-Phospho-4-(cytidine 5'-diphospho)-2-C-methyl-D-erythritol, EC 4.6.1.12
   CMP + 2-C-methyl-D-erythritol2-4-cyclodiphosphate -> 2-phospho-4--cytidine5-diphospho-2-C-methyl-D-erythritol  (cytosol)

13. 1-Deoxy-D-xylulose-5-phosphate isomeroreductase, EC 1.1.1.267
   NADP + 2-C-methyl-D-erythritol4-phosphate <-> NADPH + H+ + 1-deoxy-D-xylulose5-phosphate  (cytosol)

14. (E)-4-hydroxy-3-methylbut-2-en-1-yl-diphosphate:oxidized ferredoxinoxidoreductase (hydrating), EC 1.17.7.1
   2-C-methyl-D-erythritol2-4-cyclodiphosphate + 2 Reducedferredoxin <-> H2O + 1-Hydroxy-2-methyl-2-butenyl 4-diphosphate + 2 Oxidizedferredoxin  (cytosol)

15. isopentenyl-diphosphate:NAD(P)+ oxidoreductase, EC 1.17.1.2
   NADPH + H+ + 1-Hydroxy-2-methyl-2-butenyl 4-diphosphate -> H2O + NADP + Isopentenyldiphosphate  (cytosol)

16. 1-hydroxy-2-methyl-2-(E)-butenyl 4-diphosphate reductase (dmpp), EC 1.17.1.2
   NADH + H+ + 1-Hydroxy-2-methyl-2-butenyl 4-diphosphate -> H2O + NAD + DMAPP  (cytosol)